Organism: Plasmodium falciparum

Inferred computationally, by protein orthology, from the curated human pathway; names of forms and residue numbers follow that pathway's proteins.

Steps (the source gives no order):

(1) SLC22A18 exchanges extracellular organic cations for cytosolic H+
H+ [cytosol] + SLC22A18 substrates [extracellular region] -> SLC22A18 substrates [cytosol] + H+ [extracellular region]
Catalysed by: SLC22A18 (PF3D7_0516500) [plasma membrane], xenobiotic transmembrane transporter activity
Where:
  SLC22A18 substrates = any of CQ, quinidine
  CQ = chloroquine [Guide to Pharmacology:5535]
  quinidine = quinidine [Guide to Pharmacology:2342]
PMID: 9744804, 9520460

(2) MATEs mediate extrusion of xenobiotics
MATE substrates [cytosol] + H+ [extracellular region] -> MATE substrates [extracellular region] + H+ [cytosol]
Catalysed by: MATE1/2 [plasma membrane], transmembrane transporter activity
Where:
  MATE substrates = any of MPP, CIM, CREAT, Gu, MTF, Procainamide, TMAM
  MPP = N-methyl-4-phenylpyridinium
  CIM = cimetidine [Guide to Pharmacology:1231]
  CREAT = creatinine
  Gu = guanidinium
  MTF = metformin(1+)
  TMAM = tetramethylammonium
  MATE1/2 = any of SLC47A1 (PF3D7_0212800), SLC47A2 (PF3D7_0212800)
PMID: 17509534, 16330770, 16807400

(3) SLC25A26 exchanges cytosolic AdoMet for mitochondrial AdoHcy
SAH [mitochondrial matrix] + SAM [cytosol] -> SAH [cytosol] + SAM [mitochondrial matrix]
Catalysed by: SLC25A26 (PF3D7_1241600) [mitochondrial inner membrane], S-adenosyl-L-methionine transmembrane transporter activity
Where:
  SAH = S-adenosyl-L-homocysteine zwitterion
  SAM = S-adenosyl-L-methionine zwitterion
PMID: 26522469, 14674884
Follows, from another pathway: MAT1A multimers transfer Ado from ATP to L-Met
Leads on, in another pathway, to: LIAS synthesizes lipoyl-GCSH

Participating genes (3): PF3D7_0212800, PF3D7_0516500, PF3D7_1241600

Pathway: Organic cation transport
Reactome R-PFA-549127; GO: amine transport (GO:0015837)

Part of: SLC-mediated transmembrane transport

PMID: 12883891, 7989337